L-histidine biosynthesis in Faecalibacterium duncaniae

Class: Amino-acid biosynthesis. Proteins placed by automatic annotation (unreviewed entries).

Sub-pathway: L-histidine from 5-phospho-alpha-D-ribose 1-diphosphate
Step 1 of 9: ATP phosphoribosyltransferase (EC 2.4.2.17). Genes: hisG (FAEPRAA2165_00489, C7H2J1)
  1-(5-phospho-beta-D-ribosyl)-ATP + diphosphate = 5-phospho-alpha-D-ribose 1-diphosphate + ATP [RHEA:18473]
Step 3 of 9: phosphoribosyl-AMP cyclohydrolase (EC 3.5.4.19); phosphoribosyl-ATP diphosphatase (EC 3.6.1.31). Genes: hisE (FAEPRAA2165_00481, C7H2I3)
  1-(5-phospho-beta-D-ribosyl)-5'-AMP + H2O = 1-(5-phospho-beta-D-ribosyl)-5-[(5-phospho-beta-D-ribosylamino)methylideneamino]imidazole-4-carboxamide [RHEA:20049]
  1-(5-phospho-beta-D-ribosyl)-ATP + H2O = 1-(5-phospho-beta-D-ribosyl)-5'-AMP + diphosphate + H(+) [RHEA:22828]
Step 4 of 9: 1-(5-phosphoribosyl)-5-[(5-phosphoribosylamino)methylideneamino]imidazole-4-carboxamide isomerase (EC 5.3.1.16). Genes: hisA (FAEPRAA2165_00483, C7H2I5)
  1-(5-phospho-beta-D-ribosyl)-5-[(5-phospho-beta-D-ribosylamino)methylideneamino]imidazole-4-carboxamide = 5-[(5-phospho-1-deoxy-D-ribulos-1-ylimino)methylamino]-1-(5-phospho-beta-D-ribosyl)imidazole-4-carboxamide [RHEA:15469]
Step 5 of 9: imidazole glycerol-phosphate synthase (EC 4.3.2.10). Genes: hisF (FAEPRAA2165_00482, C7H2I4)
  5-[(5-phospho-1-deoxy-D-ribulos-1-ylimino)methylamino]-1-(5-phospho-beta-D-ribosyl)imidazole-4-carboxamide + L-glutamine = D-erythro-1-(imidazol-4-yl)glycerol 3-phosphate + 5-amino-1-(5-phospho-beta-D-ribosyl)imidazole-4-carboxamide + L-glutamate + H(+) [RHEA:24793]
Step 5 of 9: imidazole glycerol-phosphate synthase (EC 4.3.2.10); glutaminase (EC 3.5.1.2). Genes: hisH (FAEPRAA2165_00484, C7H2I6)
  5-[(5-phospho-1-deoxy-D-ribulos-1-ylimino)methylamino]-1-(5-phospho-beta-D-ribosyl)imidazole-4-carboxamide + L-glutamine = D-erythro-1-(imidazol-4-yl)glycerol 3-phosphate + 5-amino-1-(5-phospho-beta-D-ribosyl)imidazole-4-carboxamide + L-glutamate + H(+) [RHEA:24793]
  L-glutamine + H2O = L-glutamate + NH4(+) [RHEA:15889]
Step 6 of 9: imidazoleglycerol-phosphate dehydratase (EC 4.2.1.19). Genes: hisB (FAEPRAA2165_00485, C7H2I7)
  D-erythro-1-(imidazol-4-yl)glycerol 3-phosphate = 3-(imidazol-4-yl)-2-oxopropyl phosphate + H2O [RHEA:11040]
Step 7 of 9: histidinol-phosphate transaminase (EC 2.6.1.9). Genes: hisC (FAEPRAA2165_00486, C7H2I8)
  L-histidinol phosphate + 2-oxoglutarate = 3-(imidazol-4-yl)-2-oxopropyl phosphate + L-glutamate [RHEA:23744]
Step 8 of 9: histidinol-phosphatase (EC 3.1.3.15). Genes: FAEPRAA2165_00480 (C7H2I2)
  L-histidinol phosphate + H2O = L-histidinol + phosphate [RHEA:14465]
